Glycolysis in Photobacterium ganghwense

Class: Carbohydrate degradation. Proteins placed by automatic annotation (unreviewed entries).

Sub-pathway: D-glyceraldehyde 3-phosphate and glycerone phosphate from D-glucose
Step 2 of 4: glucose-6-phosphate isomerase (EC 5.3.1.9). Genes: pgi (ABT57_23045, A0A0J1GZ35)
  alpha-D-glucose 6-phosphate = beta-D-fructose 6-phosphate [RHEA:11816]
Step 3 of 4: 6-phosphofructokinase (EC 2.7.1.11). Genes: pfkA (ABT57_20870, A0A0J1H1G4)
  beta-D-fructose 6-phosphate + ATP = beta-D-fructose 1,6-bisphosphate + ADP + H(+) [RHEA:16109]
Step 4 of 4: fructose-bisphosphate aldolase (EC 4.1.2.13). Genes: ABT57_18875 (A0A0J1H445)
  beta-D-fructose 1,6-bisphosphate = D-glyceraldehyde 3-phosphate + dihydroxyacetone phosphate [RHEA:14729]

Sub-pathway: D-glyceraldehyde 3-phosphate from glycerone phosphate
Step 1 of 1: triose-phosphate isomerase (EC 5.3.1.1). Genes: tpiA (ABT57_20865, A0A0J1JTR0)
  D-glyceraldehyde 3-phosphate = dihydroxyacetone phosphate [RHEA:18585]

Sub-pathway: pyruvate from D-glyceraldehyde 3-phosphate
Step 2 of 5: phosphoglycerate kinase (EC 2.7.2.3). Genes: pgk (ABT57_18870, A0A0J1H3W9)
  (2R)-3-phosphoglycerate + ATP = (2R)-3-phospho-glyceroyl phosphate + ADP [RHEA:14801]
Step 3 of 5: phosphoglycerate mutase (2,3-diphosphoglycerate-dependent) (EC 5.4.2.11); phosphoglycerate mutase (2,3-diphosphoglycerate-independent) (EC 5.4.2.12). Genes: gpmI (ABT57_20915, A0A0J1JTU3)
  (2R)-2-phosphoglycerate = (2R)-3-phosphoglycerate [RHEA:15901]
Step 4 of 5: phosphopyruvate hydratase (EC 4.2.1.11). Genes: eno (ABT57_19080, A0A0J1H479)
  (2R)-2-phosphoglycerate = phosphoenolpyruvate + H2O [RHEA:10164]
Step 5 of 5: pyruvate kinase (EC 2.7.1.40). Genes: ABT57_04860 (A0A0J1HGQ0), ABT57_02915 (A0A0J1KA68)
  pyruvate + ATP = phosphoenolpyruvate + ADP + H(+) [RHEA:18157]
